TCA cycle in Candidatus Kinetoplastibacterium desouzaii TCC079E

Genome GCF_000340795.1 (Betaproteobacteria); 5 of 16 orthologous groups present.

- LeuB, Isocitrate dehydrogenase (COG0473; EC 1.1.1.42): CDSE_RS01205 (WP_015396187.1, 361 aa)
- SucA, 2-oxoglutarate dehydrogenase complex, dehydrogenase (E1) component (COG0567; EC 1.2.4.2): CDSE_RS02315 (WP_015396400.1, 957 aa)
- SucD, Succinyl-CoA synthetase, alpha subunit (COG0074; EC 6.2.1.5): CDSE_RS01150 (WP_015396176.1, 293 aa)
- SucC, Succinyl-CoA synthetase, beta subunit (COG0045; EC 6.2.1.5): CDSE_RS01145 (WP_015396175.1, 386 aa)
- AllD, Malate dehydrogenase (COG2055; EC 1.1.1.37): CDSE_RS03465 (WP_015396621.1, 349 aa)
Not found in this genome: GltA (COG0372), AcnA (COG1048), AcnB (COG1049), Icd (COG0538), IcdM (COG2838), SdhA (COG1053), SdhB/FrdB (COG0479), TtdA (COG1951), FumA (COG1838), FumC (COG0114), Mdh (COG0039)
